Pathway: Carbapenem biosynthesis - Pseudoalteromonas distincta
KEGG pathway pdv00332
Organism: Pseudoalteromonas distincta (Prokaryotes > Bacteria > other Gammaproteobacteria > Pseudoalteromonas)
Derived from the reference map by orthology, which does not show that the pathway is active here.
Class: Metabolism > Biosynthesis of other secondary metabolites

Reactions
- L-Glutamate => L-Glutamyl 5-phosphate. ATP + L-Glutamate <=> ADP + L-Glutamyl 5-phosphate (R00239, EC 2.7.2.11). Catalysed by glutamate 5-kinase: proB (FFU37_02385), proB (FFU37_13925).
- L-Glutamyl 5-phosphate => L-Glutamate 5-semialdehyde. L-Glutamate 5-semialdehyde + Orthophosphate + NADP+ <=> L-Glutamyl 5-phosphate + NADPH + H+ (R03313, EC 1.2.1.41). Catalysed by glutamate-5-semialdehyde dehydrogenase: FFU37_13920.
